Organism: Solanum lycopersicum
Source: MapMan bin assignment (MapMan store resource 539)

Subgroup 1 (4):
LOC101247702, Solyc01g099810, Solyc06g009060, Solyc09g075090

Subgroup 2 (2):
- LOC101252328 (pre-mRNA-splicing factor SLU7)
- LOC101260949 (pre-mRNA-splicing factor SLU7)

Subgroup 3 (1):
- Solyc01g100060

SMU complex (2):
- LOC101259647 (suppressor of mec-8 and unc-52 protein homolog 2)
- LOC544252 (WD-40 repeat protein)

Chaperone (1):
- Solyc03g071560

Subgroup 6 (2):
- Solyc01g080660
- LOC101259473 (serine/arginine-rich SC35-like splicing factor SCL33)

Subgroup 7 (4):
LOC101246587, LOC101255764, LOC101261529, Solyc03g033310

Subgroup 8 (5):
- LOC101246991 (serine/arginine-rich splicing factor RS31)
- LOC101258786 (serine/arginine-rich splicing factor RS31)
- LOC101263057 (serine/arginine-rich splicing factor RS41)
- LOC101264097 (serine/arginine-rich splicing factor RS31)
- Solyc10g009330

Subgroup 10 (2):
- LOC101253688 (serine/arginine-rich splicing factor RS2Z32)
- LOC101266446 (serine/arginine-rich splicing factor RS2Z33)

Subgroup 11 (15):
- LOC101246146 (RNA-binding protein 1-like)
- LOC101247330 (RNA-binding protein 1-like)
- LOC101249172 (RNA-binding protein 2)
- LOC101267497 (RNA binding domain-containing protein)
- LOC112941691 (RNA-binding protein 1-like)
- LOC138337070 (RNA-binding protein 1-like)
- LOC138349052 (RNA-binding protein 1-like)
- LOC138349149 (RNA-binding protein 1-like)
- Solyc06g033790
- Solyc06g033810
- Solyc06g052080
- Solyc06g052090
- Solyc06g052100
- Solyc06g052130
- Solyc06g052145

Subgroup 12 (2):
LOC101251752 LOC101251347

Regulatory kinase (1):
LOC101246632

MapMan bin: RNA processing > pre-RNA splicing > spliceosome-associated non-snRNP factor activities
Identifier: 16.1.4
Parent bin: RNA processing > pre-RNA splicing
Child terms with annotated genes: RNA processing > pre-RNA splicing > spliceosome-associated non-snRNP factor activities > splicing factor (SR30/34) (4); RNA processing > pre-RNA splicing > spliceosome-associated non-snRNP factor activities > splicing factor (SLU7) (2); RNA processing > pre-RNA splicing > spliceosome-associated non-snRNP factor activities > splicing factor (PRP38) (1); RNA processing > pre-RNA splicing > spliceosome-associated non-snRNP factor activities > SMU splicing factor complex (2); RNA processing > pre-RNA splicing > spliceosome-associated non-snRNP factor activities > RNA chaperone (RZ1) (1); RNA processing > pre-RNA splicing > spliceosome-associated non-snRNP factor activities > splicing factor (SCL28/30/33) (2); RNA processing > pre-RNA splicing > spliceosome-associated non-snRNP factor activities > splicing factor (SR45a) (4); RNA processing > pre-RNA splicing > spliceosome-associated non-snRNP factor activities > splicing factor (RS31/40/41) (5); RNA processing > pre-RNA splicing > spliceosome-associated non-snRNP factor activities > splicing factor (RSZ32/33) (2); RNA processing > pre-RNA splicing > spliceosome-associated non-snRNP factor activities > splicing factor (NSR) (15); RNA processing > pre-RNA splicing > spliceosome-associated non-snRNP factor activities > splicing factor (PTB) (2); RNA processing > pre-RNA splicing > spliceosome-associated non-snRNP factor activities > regulatory kinase (PRP4K) (1)
